Nucleotide metabolism > purines > catabolism > allantoate amidohydrolase (AAH)
Triticum aestivum, MapMan bin assignment (PLAZA 5.0)

Identifier: 6.1.5.8
Parent bin: Nucleotide metabolism > purines > catabolism

Genes assigned to this bin (3):
- LOC123149235 (probable allantoate deiminase)
- LOC123157220 (probable allantoate deiminase)
- LOC123164818 (probable allantoate deiminase)
